# Carotenoid biosynthesis - Haloferax volcanii SVX82
KEGG pathway hln00906
Organism: Haloferax volcanii SVX82 (Prokaryotes > Archaea > Methanobacteriota > Haloferax)
Genes are placed on KEGG's reference pathway by orthology. The organism may not use every step.
Class: Metabolism > Metabolism of terpenoids and polyketides

[Bacterioruberin biosynthesis, archaea, lycopene => bacterioruberin (module M01041, complete in this genome)]
Step 1: Lycopene => Dihydroisopentenyldehydrorhodopin. Dimethylallyl diphosphate + Lycopene + H2O <=> Dihydroisopentenyldehydrorhodopin + Diphosphate (R12285, EC 2.5.1.150). Catalysed by lycopene elongase/hydratase (dihydrobisanhydrobacterioruberin-forming): lyej (SVXHx_2073).
Step 2: Dihydroisopentenyldehydrorhodopin => Isopentenyldehydrorhodopin. Dihydroisopentenyldehydrorhodopin + Acceptor <=> Isopentenyldehydrorhodopin + Reduced acceptor (R12708, EC 1.3.99.37). Catalysed by 1-hydroxy-2-isopentenylcarotenoid 3,4-desaturase: crti (SVXHx_2072).
Step 3: Isopentenyldehydrorhodopin => Dihydrobisanhydrobacterioruberin. Dimethylallyl diphosphate + Isopentenyldehydrorhodopin + H2O <=> Dihydrobisanhydrobacterioruberin + Diphosphate (R12286, EC 2.5.1.150). Catalysed by lycopene elongase/hydratase (dihydrobisanhydrobacterioruberin-forming): lyej.
Step 4: Dihydrobisanhydrobacterioruberin => Bisanhydrobacterioruberin. Dihydrobisanhydrobacterioruberin + Acceptor <=> Bisanhydrobacterioruberin + Reduced acceptor (R12709, EC 1.3.99.37). Catalysed by 1-hydroxy-2-isopentenylcarotenoid 3,4-desaturase: crti.
Step 5: Bisanhydrobacterioruberin => Monoanhydrobacterioruberin. Monoanhydrobacterioruberin <=> Bisanhydrobacterioruberin + H2O (R12712, EC 4.2.1.161). Catalysed by bisanhydrobacterioruberin hydratase: cruf (SVXHx_2074).
Step 6: Monoanhydrobacterioruberin => Bacterioruberin. Bacterioruberin <=> Monoanhydrobacterioruberin + H2O (R12711, EC 4.2.1.161). Catalysed by bisanhydrobacterioruberin hydratase: cruf.

[Further reactions]
  Geranylgeranyl diphosphate => Prephytoene diphosphate. 2 Geranylgeranyl diphosphate <=> Diphosphate + Prephytoene diphosphate (R02065, EC 2.5.1.32). Catalysed by 15-cis-phytoene synthase: crtb (SVXHx_2077).
  Prephytoene diphosphate => 15-cis-Phytoene. Prephytoene diphosphate <=> Diphosphate + 15-cis-Phytoene (R04218, EC 2.5.1.32). Catalysed by 15-cis-phytoene synthase: crtb.
  Prephytoene diphosphate => 15-cis-Phytoene. Prephytoene diphosphate <=> all-trans-Phytoene + Diphosphate (R07270, EC 2.5.1.32). Catalysed by 15-cis-phytoene synthase: crtb.

[Modules complete in this genome]
  Bacterioruberin biosynthesis, archaea, lycopene => bacterioruberin (M01041)
